Organism: Solanum tuberosum
Source: MapMan bin assignment (Mercator4 v7, UniTato)

Genes assigned to this bin (2):
- Soltu.DM.09G006810
- Soltu.DM.11G024360

MapMan bin: Plant reproduction > gametogenesis > female gametophyt > central cell formation > CCG transcriptional regulator activity > basal transcriptional regulator *(CCG)
Identifier: 28.1.2.4.1.1
Parent bin: Plant reproduction > gametogenesis > female gametophyt > central cell formation > CCG transcriptional regulator activity
